One subsystem of EMBL GEMs Parageobacillus thermoglucosidasius DSM 2542, a genome-scale metabolic model of Parageobacillus thermoglucosidasius DSM 2542: 12 reactions and 14 genes.
The model file names no subsystems; reactions are grouped by the subsystem or pathway that their identifiers have in BiGG, VMH, KEGG or MetaCyc, so a group may be only a fragment of its pathway.

- Cys-Gly + H2O -> L-Cysteine + Glycine in the cytosol. Alanyl aminopeptidase (cys-gly) (EC 3.4.13.18), encoded by BCV53_RS18365 [WP_013400231_1] or BCV53_RS00135 [WP_013876312_1] or BCV53_RS16280 [WP_042384152_1].
- O-Acetyl-L-serine + Reduced thioredoxin + Thiosulfate <-> Acetate + L-Cysteine + H+ + Sulfite + Oxidized thioredoxin in the cytosol. Cysteine synthase  Thiosulfate (EC 2.5.1.47, 2.5.1.49, 4.2.99.8), encoded by cysK [WP_003247476_1].
- L-Cysteine + H2O -> Hydrogen sulfide + Ammonium + Pyruvate in the cytosol. Cysteine Desulfhydrase (EC 4.4.1.8), encoded by BCV53_RS01940 [WP_003247687_1] or megL [WP_003249781_1].
- O-Acetyl-L-serine + Hydrogen sulfide -> Acetate + L-Cysteine + H+ in the cytosol. Cysteine synthase (EC 2.5.1.65), encoded by cysK [WP_003250027_1] or BCV53_RS05010 [WP_003253231_1].
- L-Cysteine -> L-Alanine + Sulfur in the cytosol. Cysteine desulfurase, encoded by BCV53_RS18365 [WP_013400231_1].
- O-Acetyl-L-serine + Hydrogen sulfide -> Acetate + L-Cysteine in the cytosol. Cysteine synthase (EC 2.5.1.47, 2.5.1.65), encoded by cysK [WP_003247476_1].
- ATP + GTP + H2O + Sulfate -> Adenosine 5'-phosphosulfate + GDP + Phosphate + Diphosphate in the cytosol. Sulfate adenyltransferase (EC 2.7.7.4), encoded by tuf [WP_003247557_1].
- Adenosine 5'-phosphosulfate + ATP -> ADP + H+ + 3'-Phosphoadenylyl sulfate in the cytosol. Adenylyl-sulfate kinase (EC 2.7.1.25), encoded by cysC [WP_003252990_1].
- 3'-Phosphoadenylyl sulfate + Reduced thioredoxin -> 2 H+ + Adenosine 3',5'-bisphosphate + Sulfite + Oxidized thioredoxin in the cytosol. Phosphoadenylyl-sulfate reductase (thioredoxin) (EC 1.8.4.8), encoded by BCV53_RS05610 [WP_013877512_1].
- H2O + Adenosine 3',5'-bisphosphate -> AMP + Phosphate in the cytosol. 3',5'-bisphosphate nucleotidase (EC 3.1.3.7), no gene assigned.
- Acetyl-CoA + L-Serine <-> O-Acetyl-L-serine + Coenzyme A in the cytosol. Serine O-acetyltransferase (EC 2.3.1.30), encoded by cysE [WP_003247516_1] or BCV53_RS07150 [WP_003252412_1].
- O-Acetyl-L-serine + Thiosulfate -> Acetate + S-Sulfo-L-cysteine in the cytosol. O-acetyl-L-serine sulfhydrylase (EC 2.5.1.47), encoded by cysK [WP_003247476_1] or BCV53_RS07575 [WP_003252267_1] or WP_072000102.1.

Subsystem: Cysteine Metabolism